Pathway: Porphyrin metabolism - Ralstonia nicotianae
KEGG pathway rnc00860
Organism: Ralstonia nicotianae (Prokaryotes > Bacteria > Betaproteobacteria > Ralstonia)
Genes are placed on KEGG's reference pathway by orthology. The organism may not use every step.
Class: Metabolism > Metabolism of cofactors and vitamins

Heme biosynthesis, plants and bacteria, glutamate => heme (module M00121, complete in this genome)
1. L-Glutamate => L-Glutamyl-tRNA(Glu). tRNA(Glu) + L-Glutamate + ATP <=> L-Glutamyl-tRNA(Glu) + Diphosphate + AMP (R05578, EC 6.1.1.17). Catalysed by glutamyl-tRNA synthetase: GO999_10555.
2. L-Glutamyl-tRNA(Glu) => (S)-4-Amino-5-oxopentanoate. L-Glutamyl-tRNA(Glu) + NADPH + H+ <=> (S)-4-Amino-5-oxopentanoate + tRNA(Glu) + NADP+ (R04109, EC 1.2.1.70). Catalysed by glutamyl-tRNA reductase: GO999_02425.
3. (S)-4-Amino-5-oxopentanoate => 5-Aminolevulinate. 5-Aminolevulinate <=> (S)-4-Amino-5-oxopentanoate (R02272, EC 5.4.3.8). Catalysed by glutamate-1-semialdehyde 2,1-aminomutase: hemL (GO999_13255).
4. 5-Aminolevulinate => Porphobilinogen. 2 5-Aminolevulinate <=> Porphobilinogen + 2 H2O (R00036, EC 4.2.1.24). Catalysed by porphobilinogen synthase: hemB (GO999_01970).
5. Porphobilinogen => Hydroxymethylbilane. 4 Porphobilinogen + H2O <=> Hydroxymethylbilane + 4 Ammonia (R00084, EC 2.5.1.61). Catalysed by hydroxymethylbilane synthase: hemC (GO999_05135).
6. Hydroxymethylbilane => Uroporphyrinogen III. Hydroxymethylbilane <=> Uroporphyrinogen III + H2O (R03165, EC 4.2.1.75). Catalysed by uroporphyrinogen III methyltransferase / synthase: hemDX (GO999_05140).
7. Uroporphyrinogen III => Coproporphyrinogen III. Uroporphyrinogen III <=> Coproporphyrinogen III + 4 CO2 (R03197, EC 4.1.1.37). Catalysed by uroporphyrinogen decarboxylase: GO999_00735.
8. Coproporphyrinogen III => Protoporphyrinogen IX. Coproporphyrinogen III + Oxygen <=> Protoporphyrinogen IX + 2 CO2 + 2 H2O (R03220, EC 1.3.3.3). Catalysed by coproporphyrinogen III oxidase: hemF (GO999_05910). Alternatively: Coproporphyrinogen III + 2 S-Adenosyl-L-methionine <=> Protoporphyrinogen IX + 2 CO2 + 2 L-Methionine + 2 5'-Deoxyadenosine (R06895, EC 1.3.98.3). Catalysed by oxygen-independent coproporphyrinogen III oxidase: hemN (GO999_00840).
9. Protoporphyrinogen IX => Protoporphyrin. Protoporphyrinogen IX + 3 Acceptor <=> Protoporphyrin + 3 Reduced acceptor (R12605, EC 1.3.99.-). Catalysed by protoporphyrinogen IX oxidase: GO999_03250.
10. Protoporphyrin => Heme. Protoporphyrin + Fe2+ <=> Heme + 2 H+ (R00310, EC 4.98.1.1). Catalysed by protoporphyrin/coproporphyrin ferrochelatase: GO999_03755.

Cobalamin biosynthesis, cobyrinate a,c-diamide => cobalamin (module M00122, complete in this genome)
1. Cob(II)yrinate a,c diamide => Adenosyl cobyrinate a,c diamide. 2 ATP + 2 Cob(II)yrinate a,c diamide + [Reduced NADPH---hemoprotein reductase] <=> 2 Triphosphate + 2 Adenosyl cobyrinate a,c diamide + [Oxidized NADPH---hemoprotein reductase] (R12184, EC 2.5.1.17). Catalysed by cob(I)alamin adenosyltransferase: GO999_03655; cob(I)alamin adenosyltransferase: cobO (GO999_17125).
2. Adenosyl cobyrinate a,c diamide => Adenosyl cobyrinate hexaamide. Adenosyl cobyrinate a,c diamide + 4 L-Glutamine + 4 ATP + 4 H2O <=> Adenosyl cobyrinate hexaamide + 4 L-Glutamate + 4 Orthophosphate + 4 ADP (R05225, EC 6.3.5.10). Catalysed by adenosylcobyric acid synthase: GO999_04965.
3. Adenosyl cobyrinate hexaamide => Adenosyl cobinamide. ATP + Adenosyl cobyrinate hexaamide + (R)-1-Aminopropan-2-ol <=> ADP + Orthophosphate + Adenosyl cobinamide (R07302, EC 6.3.1.10). Catalysed by cobalamin biosynthesis protein CobC: GO999_04950; adenosylcobinamide-phosphate synthase: GO999_04955, GO999_11720.
4. Adenosyl cobinamide => Adenosyl cobinamide phosphate. Adenosyl cobinamide + ATP <=> Adenosyl cobinamide phosphate + ADP (R05221, EC 2.7.1.156). Catalysed by adenosylcobinamide kinase / adenosylcobinamide-phosphate guanylyltransferase: cobU (GO999_04960). Alternatively: Adenosyl cobinamide + GTP <=> Adenosyl cobinamide phosphate + GDP (R06558, EC 2.7.1.156). Catalysed by adenosylcobinamide kinase / adenosylcobinamide-phosphate guanylyltransferase: cobU.
  Alternative to steps 3-4: Adenosyl cobyrinate hexaamide => Adenosyl cobinamide phosphate. Adenosyl cobyrinate hexaamide + D-1-Aminopropan-2-ol O-phosphate + ATP <=> Adenosyl cobinamide phosphate + ADP + Orthophosphate (R06529, EC 6.3.1.10). Catalysed by cobalamin biosynthesis protein CobC: GO999_04950; adenosylcobinamide-phosphate synthase: GO999_04955, GO999_11720.
5. Adenosyl cobinamide phosphate => Adenosine-GDP-cobinamide. Adenosyl cobinamide phosphate + GTP <=> Adenosine-GDP-cobinamide + Diphosphate (R05222, EC 2.7.7.62). Catalysed by adenosylcobinamide kinase / adenosylcobinamide-phosphate guanylyltransferase: cobU.
6. New starting compound: Dimethylbenzimidazole => N1-(5-Phospho-alpha-D-ribosyl)-5,6-dimethylbenzimidazole. Nicotinate D-ribonucleotide + Dimethylbenzimidazole <=> Nicotinate + N1-(5-Phospho-alpha-D-ribosyl)-5,6-dimethylbenzimidazole + H+ (R04148, EC 2.4.2.21). Catalysed by nicotinate-nucleotide--dimethylbenzimidazole phosphoribosyltransferase: cobT (GO999_04930).
7. N1-(5-Phospho-alpha-D-ribosyl)-5,6-dimethylbenzimidazole => alpha-Ribazole. N1-(5-Phospho-alpha-D-ribosyl)-5,6-dimethylbenzimidazole + H2O <=> alpha-Ribazole + Orthophosphate (R04594, EC 3.1.3.73). Catalysed by alpha-ribazole phosphatase: cobC (GO999_04940).
8. Adenosine-GDP-cobinamide + alpha-Ribazole => Cobamide coenzyme. Cobamide coenzyme + GMP <=> Adenosine-GDP-cobinamide + alpha-Ribazole (R05223, EC 2.7.8.26). Catalysed by adenosylcobinamide-GDP ribazoletransferase: GO999_04935.

Cobalamin biosynthesis, anaerobic, uroporphyrinogen III => sirohydrochlorin => cobyrinate a,c-diamide (module M00924, partly present)
1. Uroporphyrinogen III => Precorrin 2. 2 S-Adenosyl-L-methionine + Uroporphyrinogen III <=> 2 S-Adenosyl-L-homocysteine + Precorrin 2 (R03194, EC 2.1.1.107). Catalysed by uroporphyrin-III C-methyltransferase: cobA (GO999_04830); uroporphyrinogen III methyltransferase / synthase: hemDX.
2. Precorrin 2 => Sirohydrochlorin. Reaction R03947. No gene is listed for this step.
3. Sirohydrochlorin => Cobalt-sirohydrochlorin. Sirohydrochlorin + Cobalt ion <=> Cobalt-sirohydrochlorin + 2 H+ (R05807, EC 4.99.1.3). Catalysed by sirohydrochlorin cobaltochelatase: GO999_04840.
4. Cobalt-sirohydrochlorin => Cobalt-factor III. Cobalt-sirohydrochlorin + S-Adenosyl-L-methionine <=> Cobalt-factor III + S-Adenosyl-L-homocysteine (R05808, EC 2.1.1.151). Catalysed by precorrin-2/cobalt-factor-2 C20-methyltransferase: cobI (GO999_17150).
5. Cobalt-factor III => Cobalt-precorrin 4. Reaction R11580. No gene is listed for this step.
6. Cobalt-precorrin 4 => Cobalt-precorrin 5A. Cobalt-precorrin 4 + S-Adenosyl-L-methionine <=> Cobalt-precorrin 5A + S-Adenosyl-L-homocysteine (R05810, EC 2.1.1.271). Catalysed by precorrin-4/cobalt-precorrin-4 C11-methyltransferase: cobM (GO999_17145).
7. Cobalt-precorrin 5A => Cobalt-precorrin 5B. Cobalt-precorrin 5A + H2O <=> Cobalt-precorrin 5B + Acetaldehyde (R07772, EC 3.7.1.12). Catalysed by cobalt-precorrin 5A hydrolase: GO999_17140.
8. Cobalt-precorrin 5B => Cobalt-precorrin 6. Cobalt-precorrin 5B + S-Adenosyl-L-methionine <=> Cobalt-precorrin 6 + S-Adenosyl-L-homocysteine (R07773, EC 2.1.1.195). Catalysed by cobalt-precorrin-5B (C1)-methyltransferase: cbiD (GO999_17155).
9. Cobalt-precorrin 6 => Cobalt-dihydro-precorrin 6. Reaction R05812. No gene is listed for this step.
10. Cobalt-dihydro-precorrin 6 => Cobalt-precorrin 7. Reaction R07774. No gene is listed for this step.
11. Cobalt-precorrin 7 => Cobalt-precorrin 8. Cobalt-precorrin 7 + S-Adenosyl-L-methionine <=> Cobalt-precorrin 8 + S-Adenosyl-L-homocysteine (R07775, EC 2.1.1.289). Catalysed by cobalt-precorrin-7 (C5)-methyltransferase: GO999_17165.
12. Cobalt-precorrin 8 <=> Cobyrinate (R05814, EC 5.4.99.60). Catalysed by precorrin-8X/cobalt-precorrin-8 methylmutase: GO999_17160.
13. Cobyrinate => Cob(II)yrinate a,c diamide. Cobyrinate + 2 L-Glutamine + 2 ATP + 2 H2O <=> Cob(II)yrinate a,c diamide + 2 L-Glutamate + 2 ADP + 2 Orthophosphate (R05815, EC 6.3.5.11). Catalysed by cobyrinic acid a,c-diamide synthase: GO999_17120.

Further reactions
  Precorrin 2 => Precorrin 3A. S-Adenosyl-L-methionine + Precorrin 2 <=> S-Adenosyl-L-homocysteine + Precorrin 3A + H+ (R03948, EC 2.1.1.130). Catalysed by precorrin-2/cobalt-factor-2 C20-methyltransferase: cobI.
  Precorrin 4 => Precorrin 5. S-Adenosyl-L-methionine + Precorrin 4 <=> S-Adenosyl-L-homocysteine + Precorrin 5 (R05181, EC 2.1.1.133). Catalysed by precorrin-4/cobalt-precorrin-4 C11-methyltransferase: cobM.
  Precorrin 8X <=> Hydrogenobyrinate (R05177, EC 5.4.99.61). Catalysed by precorrin-8X/cobalt-precorrin-8 methylmutase: GO999_17160.
  Hydrogenobyrinate => Hydrogenobyrinate a,c diamide. Hydrogenobyrinate + 2 L-Glutamine + 2 ATP + 2 H2O <=> Hydrogenobyrinate a,c diamide + 2 Orthophosphate + 2 L-Glutamate + 2 ADP (R05224, EC 6.3.5.9). Catalysed by cobyrinic acid a,c-diamide synthase: GO999_17120.
  Hydrogenobyrinate a,c diamide => Cob(II)yrinate a,c diamide. Hydrogenobyrinate a,c diamide + Cobalt ion + ATP + H2O <=> Cob(II)yrinate a,c diamide + Orthophosphate + ADP + H+ (R05227, EC 6.6.1.2). Catalysed by cobaltochelatase CobN: GO999_17175.
  Coproporphyrin III => Fe-coproporphyrin III. Fe-coproporphyrin III + 2 H+ <=> Coproporphyrin III + Fe2+ (R11329, EC 4.99.1.9). Catalysed by protoporphyrin/coproporphyrin ferrochelatase: GO999_03755.
  Cob(I)yrinate a,c diamide => Adenosyl cobyrinate a,c diamide. Cob(I)yrinate a,c diamide + ATP <=> Adenosyl cobyrinate a,c diamide + Triphosphate (R05220, EC 2.5.1.17). Catalysed by cob(I)alamin adenosyltransferase: GO999_03655; cob(I)alamin adenosyltransferase: cobO.
  Uroporphyrinogen I => Coproporphyrinogen I. Uroporphyrinogen I <=> Coproporphyrinogen I + 4 CO2 (R04972, EC 4.1.1.37). Catalysed by uroporphyrinogen decarboxylase: GO999_00735.
  Protoporphyrin => Magnesium protoporphyrin. ATP + Protoporphyrin + Magnesium cation + H2O <=> ADP + Orthophosphate + Magnesium protoporphyrin + 2 H+ (R03877, EC 6.6.1.1). Catalysed by magnesium chelatase subunit D: GO999_17170.
  Fe2+ => Fe3+. Oxygen + 4 Fe2+ + 4 H+ <=> 4 Fe3+ + 2 H2O (R00078, EC 1.16.3.1). Catalysed by bacterioferritin: bfr (GO999_14925).
  Heme => Heme O. Heme + H2O + trans,trans-Farnesyl diphosphate <=> Heme O + Diphosphate (R07411, EC 2.5.1.141). Catalysed by heme o synthase: GO999_14820.
  Heme O => Heme A. Heme O + H2O + 2 Acceptor <=> Heme A + 2 Reduced acceptor (R07412, EC 1.17.99.9). Catalysed by heme a synthase: GO999_14825.
  Cob(I)alamin => Cobamide coenzyme. ATP + Cob(I)alamin <=> Triphosphate + Cobamide coenzyme (R01492, EC 2.5.1.17). Catalysed by cob(I)alamin adenosyltransferase: GO999_03655; cob(I)alamin adenosyltransferase: cobO.
  Cobinamide => Adenosyl cobinamide. ATP + Cobinamide <=> Triphosphate + Adenosyl cobinamide (R07268, EC 2.5.1.17). Catalysed by cob(I)alamin adenosyltransferase: GO999_03655; cob(I)alamin adenosyltransferase: cobO.

Modules complete in this genome
  Heme biosynthesis, plants and bacteria, glutamate => heme (M00121)
  Cobalamin biosynthesis, cobyrinate a,c-diamide => cobalamin (M00122)
